L-histidine biosynthesis in Candidatus Nitrosopelagicus brevis

Class: Amino-acid biosynthesis. Proteins placed by automatic annotation (unreviewed entries).

Sub-pathway: L-histidine from 5-phospho-alpha-D-ribose 1-diphosphate
Step 1 of 9: ATP phosphoribosyltransferase (EC 2.4.2.17). Genes: A7X95_07295 (A0A0A7UZI1)
  1-(5-phospho-beta-D-ribosyl)-ATP + diphosphate = 5-phospho-alpha-D-ribose 1-diphosphate + ATP [RHEA:18473]
Step 3 of 9: phosphoribosyl-AMP cyclohydrolase (EC 3.5.4.19). Genes: hisI (A7X95_01695, A0A0A7V6C4)
  1-(5-phospho-beta-D-ribosyl)-5'-AMP + H2O = 1-(5-phospho-beta-D-ribosyl)-5-[(5-phospho-beta-D-ribosylamino)methylideneamino]imidazole-4-carboxamide [RHEA:20049]
Step 4 of 9: 1-(5-phosphoribosyl)-5-[(5-phosphoribosylamino)methylideneamino]imidazole-4-carboxamide isomerase (EC 5.3.1.16). Genes: hisA (A7X95_07265, A0A0A7V5F5)
  1-(5-phospho-beta-D-ribosyl)-5-[(5-phospho-beta-D-ribosylamino)methylideneamino]imidazole-4-carboxamide = 5-[(5-phospho-1-deoxy-D-ribulos-1-ylimino)methylamino]-1-(5-phospho-beta-D-ribosyl)imidazole-4-carboxamide [RHEA:15469]
Step 5 of 9: imidazole glycerol-phosphate synthase (EC 4.3.2.10). Genes: hisF (A7X95_07260, A0A0A7V8F8)
  5-[(5-phospho-1-deoxy-D-ribulos-1-ylimino)methylamino]-1-(5-phospho-beta-D-ribosyl)imidazole-4-carboxamide + L-glutamine = D-erythro-1-(imidazol-4-yl)glycerol 3-phosphate + 5-amino-1-(5-phospho-beta-D-ribosyl)imidazole-4-carboxamide + L-glutamate + H(+) [RHEA:24793]
Step 5 of 9: imidazole glycerol-phosphate synthase (EC 4.3.2.10); glutaminase (EC 3.5.1.2). Genes: hisH (A7X95_07270, A0A0A7V119)
  5-[(5-phospho-1-deoxy-D-ribulos-1-ylimino)methylamino]-1-(5-phospho-beta-D-ribosyl)imidazole-4-carboxamide + L-glutamine = D-erythro-1-(imidazol-4-yl)glycerol 3-phosphate + 5-amino-1-(5-phospho-beta-D-ribosyl)imidazole-4-carboxamide + L-glutamate + H(+) [RHEA:24793]
  L-glutamine + H2O = L-glutamate + NH4(+) [RHEA:15889]
Step 6 of 9: imidazoleglycerol-phosphate dehydratase (EC 4.2.1.19). Genes: hisB (A7X95_07275, A0A0A7V6E1)
  D-erythro-1-(imidazol-4-yl)glycerol 3-phosphate = 3-(imidazol-4-yl)-2-oxopropyl phosphate + H2O [RHEA:11040]
Step 9 of 9: histidinol dehydrogenase (EC 1.1.1.23). Genes: A7X95_07290 (A0A2R6T927)
  L-histidinol + 2 NAD(+) + H2O = L-histidine + 2 NADH + 3 H(+) [RHEA:20641]
